Biotin biosynthesis in Neoundibacterium parvum

Class: Cofactor biosynthesis. Proteins placed by automatic annotation (unreviewed entries).

Sub-pathway: 7,8-diaminononanoate from 8-amino-7-oxononanoate (SAM route)
Step 1 of 1: adenosylmethionine--8-amino-7-oxononanoate transaminase (EC 2.6.1.62). Genes: bioA (EJN92_08265, A0A3S9HIR0)
  (8S)-8-amino-7-oxononanoate + S-adenosyl-L-methionine = S-adenosyl-4-methylsulfanyl-2-oxobutanoate + (7R,8S)-7,8-diammoniononanoate [RHEA:16861]

Sub-pathway: biotin from 7,8-diaminononanoate
Step 1 of 2: dethiobiotin synthase (EC 6.3.3.3). Genes: bioD (EJN92_08255, A0A3S9HIQ9)
  (7R,8S)-7,8-diammoniononanoate + CO2 + ATP = (4R,5S)-dethiobiotin + ADP + phosphate + 3 H(+) [RHEA:15805]
Step 2 of 2: biotin synthase (EC 2.8.1.6). Genes: bioB (EJN92_08250, A0A3Q9BQ77)
  (4R,5S)-dethiobiotin + (sulfur carrier)-SH + 2 reduced [2Fe-2S]-[ferredoxin] + 2 S-adenosyl-L-methionine = (sulfur carrier)-H + biotin + 2 5'-deoxyadenosine + 2 L-methionine + 2 oxidized [2Fe-2S]-[ferredoxin] [RHEA:22060]

Not placed at a step:
Member: malonyl-[acyl-carrier protein] O-methyltransferase (EC 2.1.1.197). Genes: bioC (EJN92_11920, A0A3S9HKM1)
  malonyl-[ACP] + S-adenosyl-L-methionine = malonyl-[ACP] methyl ester + S-adenosyl-L-homocysteine [RHEA:17105]
Member: 8-amino-7-oxononanoate synthase (EC 2.3.1.47). Genes: bioF (EJN92_08260, A0A3Q9BRH5)
  6-carboxyhexanoyl-[ACP] + L-alanine + H(+) = (8S)-8-amino-7-oxononanoate + holo-[ACP] + CO2 [RHEA:42288]
